7,8-dihydroneopterin triphosphate biosynthesis in Acidaminobacter hydrogenoformans DSM 2784

Class: Cofactor biosynthesis. Proteins placed by automatic annotation (unreviewed entries).

Sub-pathway: 7,8-dihydroneopterin triphosphate from GTP
Step 1 of 1: GTP cyclohydrolase I (EC 3.5.4.16). Genes: folE (SAMN03080599_00877, A0A1G5RWJ5)
  GTP + H2O = 7,8-dihydroneopterin 3'-triphosphate + formate + H(+) [RHEA:17473]
